Carbohydrate-active enzymes of one genome, by CAZy family (locus or protein name [GenBank protein]).
Glycoside Hydrolases (GH) in 12 proteins; GlycosylTransferases (GT) in 23 proteins; Carbohydrate Esterases (CE) in 2 proteins; Carbohydrate-Binding Modules (CBM) in 4 proteins

GH1
  V6C83_03665 (LacG) [XCW62201.1]
GH13
  V6C83_06550 [XCW60462.1]
GH25
  V6C83_11975 [XCW61461.1]
GH32
  V6C83_04430 [XCW62337.1]
GH73
  V6C83_03165 [XCW62105.1]
  V6C83_08780 [XCW60883.1]
  V6C83_05305 [XCW62468.1]
  V6C83_01250 [XCW61740.1]
  V6C83_08950 [XCW60912.1]
GH170
  V6C83_03120 [XCW62097.1]
GHnc
  V6C83_04160 (fragment) [XCW62289.1]
  V6C83_02555 (fragment) [XCW61991.1]
GT2
  V6C83_01915 [XCW61865.1]
  V6C83_01020 (IcaA) [XCW61695.1]
  V6C83_02325 [XCW61945.1]
  V6C83_10635 [XCW61226.1]
  V6C83_10330 [XCW61168.1]
  V6C83_02825 [XCW62040.1]
GT4
  V6C83_11045 [XCW61303.1]
  V6C83_11660 [XCW61400.1]
  V6C83_06755 (BshA) [XCW60502.1]
  V6C83_02845 [XCW62044.1]
  V6C83_01125 (GtfA) [XCW61715.1]
  V6C83_00525 (GtfA) [XCW61603.1]
GT8
  V6C83_01130 (GtfB) [XCW61716.1]
  V6C83_00530 (GtfB) [XCW61604.1]
GT26
  V6C83_10665 (TarA) [XCW61231.1]
GT28
  V6C83_09330 [XCW60979.1]
  V6C83_06925 [XCW60535.1]
GT51
  V6C83_05500 [XCW62507.1]
  V6C83_04805 (SgtB) [XCW62410.1]
  V6C83_06795 [XCW60510.1]
GT119
  V6C83_08465 [XCW60821.1]
  V6C83_04215 [XCW62300.1]
GTnc
  V6C83_01940 [XCW61870.1]
CE4
  V6C83_01010 (IcaB) [XCW61693.1]
CE9
  V6C83_10345 (NagA) [XCW61171.1]
CBM50
  V6C83_06655 (EbpS) [XCW60482.1]
  V6C83_10085 [XCW61123.1]
CBM50+CBM50
  V6C83_10525 [XCW61204.1]
CBM50+CBM50+CBM50
  V6C83_11665 [XCW61401.1]

Name of this entry: Staphylococcus capitis subsp. urealyticus Sc1191092.